One subsystem of EMBL GEMs Dietzia alimentaria 72, a genome-scale metabolic model of Dietzia alimentaria 72: 55 reactions and 32 genes.
The model file names no subsystems; reactions are grouped by the subsystem or pathway that their identifiers have in BiGG, VMH, KEGG or MetaCyc, so a group may be only a fragment of its pathway.

1. 2 Phosphoglycolate transport inout via proton symport
   H+ [extracellular space] + 2-Phosphoglycolate [extracellular space] ⇌ 2-Phosphoglycolate [cytosol] + H+ [cytosol]

2. L arabinitol transport via passive diffusion
   L Arabinitol [extracellular space] ⇌ L Arabinitol [cytosol]

3. N-Acetyl-D-glucosamine transport via PEP:Pyr PTS
   Phosphoenolpyruvate [cytosol] + N-Acetyl-D-glucosamine [extracellular space] → N-Acetyl-D-glucosamine 6-phosphate [cytosol] + Pyruvate [cytosol]

4. ACYSBMNt
   Acetyl-cystine-bimane [cytosol] ⇌ Acetyl-cystine-bimane [extracellular space]

5. BMNt
   Bimane [cytosol] ⇌ Bimane [extracellular space]

6. Butanesulfonate transport via ABC system
   ATP [cytosol] + H2O [cytosol] + Butanesulfonate [extracellular space] → ADP [cytosol] + H+ [cytosol] + Phosphate [cytosol] + Butanesulfonate [cytosol]

7. Calcium transport inout via proton antiporter
   Calcium [cytosol] + H+ [extracellular space] ⇌ H+ [cytosol] + Calcium [extracellular space]

8. Cadmium transport out via ABC system, EC 3.6.3.46
   ATP [cytosol] + Cadmium [cytosol] + H2O [cytosol] → ADP [cytosol] + H+ [cytosol] + Phosphate [cytosol] + Cadmium [extracellular space]
   Genes: WP_010542235.1 or WP_010542379.1

9. Cadminum transport out via antiport
   Cadmium [cytosol] + H+ [extracellular space] + Potassium [extracellular space] → H+ [cytosol] + Potassium [cytosol] + Cadmium [extracellular space]
   Genes: WP_010541232.1

10. Chloride transport via proton antiport (2:1) (periplasm)
   H+ [cytosol] + 2 Chloride [extracellular space] ⇌ 2 Chloride [cytosol] + H+ [extracellular space]

11. Cobalt transport via ABC system
   ATP [cytosol] + H2O [cytosol] + Co2+ [extracellular space] → ADP [cytosol] + Co2+ [cytosol] + H+ [cytosol] + Phosphate [cytosol]
   Genes: WP_010541007.1 and WP_010541008.1 and WP_010541009.1

12. L cystine transport via ABC system
   ATP [cytosol] + H2O [cytosol] + L-Cystathionine [extracellular space] → ADP [cytosol] + L-Cystathionine [cytosol] + H+ [cytosol] + Phosphate [cytosol]

13. D-alanine transport via proton symport
   D-Alanine [extracellular space] + H+ [extracellular space] ⇌ D-Alanine [cytosol] + H+ [cytosol]
   Genes: WP_010539796.1 or WP_010541242.1

14. Dipeptide transport via ABC system  cgly
   ATP [cytosol] + H2O [cytosol] + Cys-Gly [extracellular space] → ADP [cytosol] + Cys-Gly [cytosol] + H+ [cytosol] + Phosphate [cytosol]

15. D-serine transport via proton symport
   H+ [extracellular space] + D-Serine [extracellular space] ⇌ H+ [cytosol] + D-Serine [cytosol]
   Genes: WP_010541242.1

16. Ethanesulfonate transport via ABC system
   ATP [cytosol] + H2O [cytosol] + Ethanesulfonate [extracellular space] → ADP [cytosol] + H+ [cytosol] + Phosphate [cytosol] + Ethanesulfonate [cytosol]

17. Iron (II) transport via ABC system
   ATP [cytosol] + H2O [cytosol] + Fe2+ [extracellular space] → ADP [cytosol] + Fe2+ [cytosol] + H+ [cytosol] + Phosphate [cytosol]
   Genes: WP_010540454.1

18. Folate transport via proton simport
   H+ [extracellular space] + Folate [extracellular space] ⇌ H+ [cytosol] + Folate [cytosol]

19. D-fructose transport in via proton symport (periplasm)
   D-Fructose [periplasm] + H+ [periplasm] → D-Fructose [cytosol] + H+ [cytosol]
   Genes: WP_010539569.1

20. Glucose 1 phosphate transport via phosphate antiport
   2 Phosphate [cytosol] + D-Glucose 1-phosphate [extracellular space] → D-Glucose 1-phosphate [cytosol] + 2 Phosphate [extracellular space]

21. L-glutamine transport via ABC system, EC 3.6.3.21
   ATP [cytosol] + H2O [cytosol] + L-Glutamine [extracellular space] → ADP [cytosol] + L-Glutamine [cytosol] + H+ [cytosol] + Phosphate [cytosol]
   Genes: WP_010540857.1 and WP_010542451.1 and WP_010542452.1 and WP_010542454.1

22. L-glutamate transport via ABC system, EC 3.6.3.21
   ATP [cytosol] + H2O [cytosol] + L-Glutamate [extracellular space] → ADP [cytosol] + L-Glutamate [cytosol] + H+ [cytosol] + Phosphate [cytosol]
   Genes: WP_010540190.1 and WP_010542454.1

23. Glycerol 3 phosphate transport in via proton symport
   Glycerol 3-phosphate [extracellular space] + H+ [extracellular space] → Glycerol 3-phosphate [cytosol] + H+ [cytosol]

24. Glycine betaine transport via proton symport, reversible
   Glycine betaine [extracellular space] + H+ [extracellular space] ⇌ Glycine betaine [cytosol] + H+ [cytosol]
   Genes: WP_010542166.1 or WP_010542325.1

25. Hexadecanoate transport via proton symport
   H+ [periplasm] + Hexadecanoate (n-C16:0) [periplasm] → H+ [cytosol] + Hexadecanoate (n-C16:0) [cytosol]
   Genes: WP_010541070.1

26. Hexanesulfonate transport via ABC system
   ATP [cytosol] + H2O [cytosol] + Hexanesulfonate [extracellular space] → ADP [cytosol] + H+ [cytosol] + Phosphate [cytosol] + Hexanesulfonate [cytosol]

27. Isethionate transport via ABC system
   ATP [cytosol] + H2O [cytosol] + Isethionate [extracellular space] → ADP [cytosol] + H+ [cytosol] + Phosphate [cytosol] + Isethionate [cytosol]

28. Potassium transport via uniport (facilitated diffusion)
   Potassium [extracellular space] → Potassium [cytosol]
   Genes: WP_010542213.1

29. L LACt3
   L-Lactate [cytosol] + H+ [extracellular space] → H+ [cytosol] + L-Lactate [extracellular space]
   Genes: WP_010542065.1

30. L lysine transport out via proton antiport reversible
   L-Lysine [cytosol] + H+ [extracellular space] → H+ [cytosol] + L-Lysine [extracellular space]
   Genes: WP_010539823.1

31. MALTHPabc
   ATP [cytosol] + H2O [cytosol] + Maltoheptaose [extracellular space] → ADP [cytosol] + H+ [cytosol] + Maltoheptaose [cytosol] + Phosphate [cytosol]

32. MAN1P transport inout via proton symport
   H+ [extracellular space] + D-Mannose 1-phosphate [extracellular space] ⇌ H+ [cytosol] + D-Mannose 1-phosphate [cytosol]

33. MAN6P transport inout via proton symport
   H+ [extracellular space] + D-Mannose 6-phosphate [extracellular space] ⇌ H+ [cytosol] + D-Mannose 6-phosphate [cytosol]

34. Magnesium transport in/out via permease (no H+)
   Magnesium [extracellular space] → Magnesium [cytosol]
   Genes: WP_010540062.1 or WP_010541425.1

35. Manganese transport in via proton symport
   H+ [extracellular space] + Mn2+ [extracellular space] → H+ [cytosol] + Mn2+ [cytosol]

36. NADH: quinone oxidoreductas, NQR-type
   4 H+ [cytosol] + Sodium [cytosol] + Nicotinamide adenine dinucleotide - reduced [cytosol] + Ubiquinone-8 [cytosol] → Nicotinamide adenine dinucleotide [cytosol] + Ubiquinol-8 [cytosol] + 3 H+ [periplasm] + Sodium [periplasm]

37. O-antigen unit (O5) translocase
   H+ [periplasm] + Undecaprenyl diphosphate galactose-rhamnose-mannose-abequose-acetyl [cytosol] → H+ [cytosol] + Undecaprenyl diphosphate galactose-rhamnose-mannose-abequose-acetyl [periplasm]

38. O-antigen unit (O5) translocase
   Undecaprenyl diphosphate galactose-rhamnose-mannose-abequose-acetyl [periplasm] → Undecaprenyl diphosphate galactose-rhamnose-mannose-abequose-acetyl [extracellular space]

39. Octadecenoate transport via proton symport
   H+ [periplasm] + Octadecenoate (n-C18:1) [periplasm] → H+ [cytosol] + Octadecenoate (n-C18:1) [cytosol]

40. Pdima translocase
   Phthiocerol dimycocerosate A (Mtb) [cytosol] → Phthiocerol dimycocerosate A (Mtb) [extracellular space]

41. Phosphate transport via ABC system, EC 3.6.3.27
   ATP [cytosol] + H2O [cytosol] + Phosphate [extracellular space] → ADP [cytosol] + H+ [cytosol] + 2 Phosphate [cytosol]
   Genes: WP_010540354.1

42. SKMt2
   H+ [extracellular space] + Shikimate [extracellular space] ⇌ H+ [cytosol] + Shikimate [cytosol]
   Genes: WP_010541150.1

43. Sulfate transport in via proton symport
   H+ [extracellular space] + Sulfate [extracellular space] → H+ [cytosol] + Sulfate [cytosol]
   Genes: WP_010540695.1

44. Spermidine transport via ABC system, EC 3.6.3.31
   ATP [cytosol] + H2O [cytosol] + Spermidine [extracellular space] → ADP [cytosol] + H+ [cytosol] + Phosphate [cytosol] + Spermidine [cytosol]

45. Sulfur diffusion
   Sulfur [extracellular space] ⇌ Sulfur [cytosol]
   Genes: none (spontaneous)

46. Sulfoacetate transport via ABC system
   ATP [cytosol] + H2O [cytosol] + Sulfoacetate [extracellular space] → ADP [cytosol] + H+ [cytosol] + Phosphate [cytosol] + Sulfoacetate [cytosol]

47. Thymine transport inout via proton symport
   H+ [extracellular space] + Thymine [extracellular space] ⇌ H+ [cytosol] + Thymine [cytosol]

48. L threonine reversible transport via proton symport
   H+ [extracellular space] + L-Threonine [extracellular space] ⇌ H+ [cytosol] + L-Threonine [cytosol]
   Genes: WP_029457672.1

49. Trehalose transport via PEP:Pyr PTS, EC 2.7.1.69
   Phosphoenolpyruvate [cytosol] + Trehalose [extracellular space] → Pyruvate [cytosol] + Alpha,alpha'-Trehalose 6-phosphate [cytosol]

50. Uracil transport in via proton symport
   H+ [extracellular space] + Uracil [extracellular space] → H+ [cytosol] + Uracil [cytosol]
   Genes: WP_033443962.1

51. Zinc transport out via antiport
   Zinc [cytosol] + H+ [extracellular space] + Potassium [extracellular space] → H+ [cytosol] + Potassium [cytosol] + Zinc [extracellular space]
   Genes: WP_010541232.1

52. Copper transport via ABC system, EC 3.6.3.4
   ATP [cytosol] + H2O [cytosol] + Cu2+ [extracellular space] → ADP [cytosol] + Cu2+ [cytosol] + H+ [cytosol] + Phosphate [cytosol]
   Genes: WP_010542477.1

53. Copper export via ATPase, EC 3.6.3.4
   ATP [cytosol] + Cu2+ [cytosol] + H2O [cytosol] → ADP [cytosol] + H+ [cytosol] + Phosphate [cytosol] + Cu2+ [extracellular space]
   Genes: WP_010539573.1 or WP_010541023.1 or WP_010542477.1

54. Nitrite transport in via proton symport, reversible
   H+ [extracellular space] + Nitrite [extracellular space] ⇌ H+ [cytosol] + Nitrite [cytosol]

55. Nitrate transport in via nitrite antiport
   Nitrite [cytosol] + Nitrate [extracellular space] → Nitrate [cytosol] + Nitrite [extracellular space]
   Genes: WP_010539838.1

Subsystem: Transport